FAD biosynthesis in Citricoccus muralis

Class: Cofactor biosynthesis. Proteins placed by automatic annotation (unreviewed entries).

Sub-pathway: FAD from FMN
Step 1 of 1: FAD synthase (EC 2.7.7.2); riboflavin kinase (EC 2.7.1.26). Genes: C8E99_0335 (A0A3D9L8Y7)
  FMN + ATP + H(+) = FAD + diphosphate [RHEA:17237]
  riboflavin + ATP = FMN + ADP + H(+) [RHEA:14357]
